Cysteine biosynthesis in Sulfodiicoccus acidiphilus HS-1

Genome GCF_003967175.1 (Crenarchaeota); 4 of 8 orthologous groups present.

- MET3, Sulfate adenylyltransferase small subunit (COG2046; EC 2.7.7.4): HS1genome_RS02580 (WP_126449415.1, 373 aa)
  sulfate + ATP + H(+) = adenosine 5'-phosphosulfate + diphosphate
- CysH, Phosphoadenylyl sulfate (PAPS) reductase (COG0175; EC 1.8.4.8): HS1genome_RS02575 (WP_268243608.1, 223 aa)
  [thioredoxin]-disulfide + sulfite + adenosine 3',5'-bisphosphate + 2 H(+) = [thioredoxin]-dithiol + 3'-phosphoadenylyl sulfate
- CysI, Sulfite reductase beta subunit (hemoprotein) (COG0155; EC 1.8.1.2): HS1genome_RS02570 (WP_232018778.1, 437 aa), HS1genome_RS12465 (WP_232018777.1, 188 aa)
  hydrogen sulfide + 3 NADP(+) + 3 H2O = sulfite + 3 NADPH + 4 H(+)
- CysK, Cysteine synthase (COG0031; EC 2.5.1.47): HS1genome_RS04745 (WP_126451316.1, 278 aa)
  O-acetyl-L-serine + hydrogen sulfide = L-cysteine + acetate
Not found in this genome: CysN (COG2895), CysC (COG0529), CysJ (COG0369), CysE (COG1045)
